Organism: Setaria italica
Source: MapMan bin assignment (PLAZA 5.0)

Genes assigned to this bin (1):
- Seita.3G205800

MapMan bin: Cell cycle organisation > DNA replication > preinitiation > MCM replicative DNA helicase complex > component MCM3
Identifier: 13.2.1.2.2
Parent bin: Cell cycle organisation > DNA replication > preinitiation > MCM replicative DNA helicase complex
